Histidine metabolism - Pseudomonas inefficax
KEGG pathway pix00340
Organism: Pseudomonas inefficax (Prokaryotes > Bacteria > other Gammaproteobacteria > Pseudomonas)
Genes are placed on KEGG's reference pathway by orthology. The organism may not use every step.
Only part of this genome's gene assignments is listed here.
Class: Metabolism > Amino acid metabolism

[Histidine biosynthesis, PRPP => histidine (module M00026, complete in this genome)]
Step 1: 5-Phospho-alpha-D-ribose 1-diphosphate <=> 1-(5-Phospho-D-ribosyl)-ATP. 1-(5-Phospho-D-ribosyl)-ATP + Diphosphate <=> ATP + 5-Phospho-alpha-D-ribose 1-diphosphate (R01071, EC 2.4.2.17). Catalysed by ATP phosphoribosyltransferase: hisG (RIN61_16615).
Step 2: 1-(5-Phospho-D-ribosyl)-ATP => Phosphoribosyl-AMP. 1-(5-Phospho-D-ribosyl)-ATP + H2O <=> Phosphoribosyl-AMP + Diphosphate (R04035, EC 3.6.1.31). Catalysed by phosphoribosyl-ATP pyrophosphohydrolase: RIN61_09820.
Step 3: Phosphoribosyl-AMP => 5-(5-Phospho-D-ribosylaminoformimino)-1-(5-phosphoribosyl)-imidazole-4-carboxamide. Phosphoribosyl-AMP + H2O <=> 5-(5-Phospho-D-ribosylaminoformimino)-1-(5-phosphoribosyl)-imidazole-4-carboxamide (R04037, EC 3.5.4.19). Catalysed by phosphoribosyl-AMP cyclohydrolase: hisI (RIN61_09815).
Step 4: 5-(5-Phospho-D-ribosylaminoformimino)-1-(5-phosphoribosyl)-imidazole-4-carboxamide <=> N-(5'-Phospho-D-1'-ribulosylformimino)-5-amino-1-(5''-phospho-D-ribosyl)-4-imidazolecarboxamide (R04640, EC 5.3.1.16). Catalysed by phosphoribosylformimino-5-aminoimidazole carboxamide ribotide isomerase: hisA (RIN61_13285).
Step 5: N-(5'-Phospho-D-1'-ribulosylformimino)-5-amino-1-(5''-phospho-D-ribosyl)-4-imidazolecarboxamide => D-erythro-1-(Imidazol-4-yl)glycerol 3-phosphate. N-(5'-Phospho-D-1'-ribulosylformimino)-5-amino-1-(5''-phospho-D-ribosyl)-4-imidazolecarboxamide + L-Glutamine <=> D-erythro-1-(Imidazol-4-yl)glycerol 3-phosphate + 1-(5'-Phosphoribosyl)-5-amino-4-imidazolecarboxamide + L-Glutamate (R04558, EC 4.3.2.10). Catalysed by imidazole glycerol-phosphate synthase subunit HisF: hisF (RIN61_13290); imidazole glycerol-phosphate synthase subunit HisH: hisH (RIN61_13275).
Step 6: D-erythro-1-(Imidazol-4-yl)glycerol 3-phosphate => 3-(Imidazol-4-yl)-2-oxopropyl phosphate. D-erythro-1-(Imidazol-4-yl)glycerol 3-phosphate <=> 3-(Imidazol-4-yl)-2-oxopropyl phosphate + H2O (R03457, EC 4.2.1.19). Catalysed by imidazoleglycerol-phosphate dehydratase: hisB (RIN61_13270).
Step 7: 3-(Imidazol-4-yl)-2-oxopropyl phosphate <=> L-Histidinol phosphate. L-Histidinol phosphate + 2-Oxoglutarate <=> 3-(Imidazol-4-yl)-2-oxopropyl phosphate + L-Glutamate (R03243, EC 2.6.1.9). Catalysed by histidinol-phosphate aminotransferase: hisC (RIN61_16625).
Step 8: L-Histidinol phosphate => L-Histidinol. L-Histidinol phosphate + H2O <=> L-Histidinol + Orthophosphate (R03013, EC 3.1.3.15). Catalysed by histidinol-phosphatase: hisN (RIN61_25010).
Step 9: L-Histidinol => L-Histidinal. L-Histidinol + NAD+ <=> L-Histidinal + NADH + H+ (R03012, EC 1.1.1.23). Catalysed by histidinol dehydrogenase: hisD (RIN61_16620).
Step 10: L-Histidinal => L-Histidine. L-Histidinal + H2O + NAD+ <=> L-Histidine + NADH + H+ (R01163, EC 1.1.1.23). Catalysed by histidinol dehydrogenase: hisD.

[Histidine degradation, histidine => N-formiminoglutamate => glutamate (module M00045, complete in this genome)]
Step 1: L-Histidine => Urocanate. L-Histidine <=> Urocanate + Ammonia (R01168, EC 4.3.1.3). Catalysed by histidine ammonia-lyase: hutH (RIN61_09910), hutH (RIN61_23140).
Step 2: Urocanate => 4-Imidazolone-5-propanoate. 4-Imidazolone-5-propanoate <=> Urocanate + H2O (R02914, EC 4.2.1.49). Catalysed by urocanate hydratase: hutU (RIN61_09915).
Step 3: 4-Imidazolone-5-propanoate => N-Formimino-L-glutamate. 4-Imidazolone-5-propanoate + H2O <=> N-Formimino-L-glutamate (R02288, EC 3.5.2.7). Catalysed by imidazolonepropionase: hutI (RIN61_09900).
Step 4: N-Formimino-L-glutamate => N-Formyl-L-glutamate. N-Formimino-L-glutamate + H2O <=> N-Formyl-L-glutamate + Ammonia (R02286, EC 3.5.3.13). Catalysed by formimidoylglutamate deiminase: RIN61_09930.
Step 5: N-Formyl-L-glutamate => L-Glutamate. N-Formyl-L-glutamate + H2O <=> Formate + L-Glutamate (R00525, EC 3.5.1.68). Catalysed by N-formylglutamate deformylase: hutG (RIN61_09895).

[Further reactions]
L-Glutamate + L-Cysteine => gamma-L-Glutamyl-L-cysteine. ATP + L-Glutamate + L-Cysteine <=> ADP + Orthophosphate + gamma-L-Glutamyl-L-cysteine (R00894, EC 6.3.2.2). Catalysed by glutamate---cysteine ligase: gshA (RIN61_12990).
N-Methylhistamine => Methylimidazole acetaldehyde. N-Methylhistamine + H2O + Oxygen <=> Methylimidazole acetaldehyde + Ammonia + Hydrogen peroxide (R04674, EC 1.4.3.4). Catalysed by monoamine oxidase: RIN61_23250.

[Modules complete in this genome]
Histidine biosynthesis, PRPP => histidine (M00026)
Histidine degradation, histidine => N-formiminoglutamate => glutamate (M00045)
